Methylglyoxal degradation in Schizosaccharomyces octosporus yFS286

Class: Secondary metabolite metabolism. Proteins placed by automatic annotation (unreviewed entries).

Sub-pathway: (R)-lactate from methylglyoxal
Step 1 of 2: lactoylglutathione lyase (EC 4.4.1.5). Genes: SOCG_00349 (S9PTZ9)
  (R)-S-lactoylglutathione = methylglyoxal + glutathione [RHEA:19069]
Step 2 of 2: hydroxyacylglutathione hydrolase (EC 3.1.2.6). Genes: SOCG_02429 (S9R9Y4)
  an S-(2-hydroxyacyl)glutathione + H2O = a 2-hydroxy carboxylate + glutathione + H(+) [RHEA:21864]
